2838238.5 (emmamglass/PATHGENN): Propanoate metabolism
Organism: Leptospira sp. mild_001
6 reactions and 5 genes.
The model file names no subsystems; reactions are grouped by the subsystem or pathway that their identifiers have in BiGG, VMH, KEGG or MetaCyc, so a group may be only a fragment of its pathway.
Gene identifiers with a prefix, such as achr:C2U31_11105, appear to be sequence matches in KEGG and can belong to other species.

1. ATP:propanoate phosphotransferase, EC 2.7.2.1, 2.7.2.15
   Propionate + ATP <-> Propionyl phosphate + ADP  (cytosol)
   Genes: achr:C2U31_11105

2. 1-Aminocyclopropane-1-Carboxylate Deaminase, EC 3.5.99.7, 4.1.99.4-
   1-Aminocyclopropane-1-carboxylate + H2O <-> 2-Oxobutyrate + NH3  (cytosol)
   Genes: lil:LA_1889

3. Propane-1,3-diol:NAD+ 1-oxidoreductase, EC 1.1.1.1, 1.1.1.202
   Propanal + NADH + H+ <-> Optal + NAD  (cytosol)
   Genes: bce:BC2176

4. Glycerone-Phosphate Phosphate-Lyase (Methylglyoxal-Forming), EC 4.2.3.3
   Glycerone-phosphate -> 2-Oxopropanal + Phosphate  (cytosol)
   Genes: lil:LA_0909

5. ATP:propanoate adenyltransferase, EC 6.2.1.1, 6.2.1.17
   ATP + Propionate -> Propionyladenylate + PPi  (cytosol)
   Genes: lic:LIC_13404

6. Propionyladenylate:Coa Propionyltransferase, EC 6.2.1.1, 6.2.1.17
   CoA + Propionyladenylate <-> AMP + H+ + Propionyl-CoA  (cytosol)
   Genes: lic:LIC_13404